Roseitalea-porphyridii (paromita98/RECONSTRUCTION-OF-GENOME-SCALE-METABOLIC-MODEL): glyoxylate cycle
Organism: Roseitalea porphyridii
13 reactions and 2 genes.

1. (S)-malate:NAD+ oxidoreductase, EC 1.1.1.37
   NAD + L-Malate ⇌ H+ + NADH + Oxaloacetate  (cytosol)
   Genes: NZ_CP036532_1_59208_60149
   KEGG R00342; MetaNetX MNXR101439

2. acetyl-CoA:oxaloacetate C-acetyltransferase (thioester-hydrolysing), EC 2.3.3.3, 2.3.3.16, 2.3.3.1, 4.1.3.7
   H2O + Acetyl-CoA + Oxaloacetate → H+ + CoA + Citrate  (cytosol)
   KEGG R00351; MetaNetX MNXR96920

3. citrate hydroxymutase, EC 4.2.1.3, 4.2.1.4
   Citrate ⇌ Isocitrate  (cytosol)
   KEGG R01324; MetaNetX MNXR95384

4. isocitrate glyoxylate-lyase (succinate-forming), EC 4.1.3.1
   Isocitrate ⇌ Glyoxalate + Succinate  (cytosol)
   KEGG R00479; MetaNetX MNXR100789

5. isocitrate glyoxylate-lyase (succinate-forming), EC 4.1.3.1
   D-threo-Isocitric acid ⇌ Glyoxalate + Succinate  (cytosol)

6. isocitrate glyoxylate-lyase (succinate-forming), EC 4.1.3.1
   D-erythro-Isocitric acid ⇌ Glyoxalate + Succinate  (cytosol)

7. acetyl-CoA:glyoxylate C-acetyltransferase (thioester-hydrolysing, carboxymethyl-forming), EC 2.3.3.9, 4.1.3.2
   H2O + Glyoxalate + Acetyl-CoA → H+ + CoA + L-Malate  (cytosol)
   Genes: NZ_CP036532_1_206984_209116
   KEGG R00472; MetaNetX MNXR101347

8. isocitrate hydro-lyase (cis-aconitate-forming), EC 4.2.1.3, 4.2.1.4
   Isocitrate ⇌ H2O + cis-Aconitate  (cytosol)
   KEGG R01900; MetaNetX MNXR95387

9. citrate hydro-lyase (cis-aconitate-forming), EC 4.2.1.3, 4.2.1.4
   Citrate ⇌ H2O + cis-Aconitate  (cytosol)
   KEGG R01325; MetaNetX MNXR95386

10. isocitrate hydro-lyase (cis-aconitate-forming), EC 4.2.1.3, 4.2.1.4
   D-threo-Isocitric acid ⇌ H2O + cis-Aconitate  (cytosol)

11. isocitrate hydro-lyase (cis-aconitate-forming), EC 4.2.1.3, 4.2.1.4
   D-erythro-Isocitric acid ⇌ H2O + cis-Aconitate  (cytosol)

12. citrate hydroxymutase, EC 4.2.1.3, 4.2.1.4
   Citrate ⇌ D-threo-Isocitric acid  (cytosol)

13. citrate hydroxymutase, EC 4.2.1.3, 4.2.1.4
   Citrate ⇌ D-erythro-Isocitric acid  (cytosol)

Genes: NZ_CP036532_1_59208_60149, NZ_CP036532_1_206984_209116